Organism: Candidatus Nitrosopumilus koreensis AR1. Proteins placed by automatic annotation (unreviewed entries).

Sub-pathway: GDP-L-fucose from GDP-alpha-D-mannose
Step 2 of 2: GDP-L-fucose synthase (EC 1.1.1.271). Genes: fcl (NKOR_00410, K0B3G9)
  GDP-beta-L-fucose + NADP(+) = GDP-4-dehydro-alpha-D-rhamnose + NADPH + H(+) [RHEA:18885]

Pathway: GDP-L-fucose biosynthesis via de novo pathway (nucleotide-sugar biosynthesis) in Candidatus Nitrosopumilus koreensis AR1.
